EMBL GEMs Cystobacter fuscus DSM 2262: Glycolysis
Organism: Cystobacter fuscus DSM 2262
3 reactions and 1 gene.
The model file names no subsystems; reactions are grouped by the subsystem or pathway that their identifiers have in BiGG, VMH, KEGG or MetaCyc, so a group may be only a fragment of its pathway.

1. Dehydrogluconokinase (2DHGLCK), EC 2.7.1.13
   ATP + 2 H+ + 2-Dehydro-D-gluconate → ADP + 6-Phospho-2-dehydro-D-gluconate  (cytosol)

2. Phosphogluconate 2 dehydrogenase (PGLCNDH), EC 1.1.1.43
   NADPH + 6-Phospho-2-dehydro-D-gluconate ⇌ 6-Phospho-D-gluconate + 2 H+ + NADP+  (cytosol)
   Genes: WP_002621594.1

3. GADktpp, EC 1.1.99.3
   FAD [cytosol] + D-Gluconate [periplasm] ⇌ FADH2 [cytosol] + 2-Dehydro-D-gluconate [periplasm]